Oxidoreductases: acting on the CH-CH group of donors (EC 1.3) in the metabolic network rhea_EMENI of Emericella nidulans (strain FGSC A4 / ATCC 38163 / CBS 112.46 / NRRL 194 / M139) (Aspergillus nidulans)

- enoyl-[acyl-carrier-protein] reductase (NADH): a (2E)-enoyl-[ACP] + NADH <=> a 2,3-saturated acyl-[ACP] + NAD(+) [generic compartment 1]. Genes: ANIA_07873 or AN3381 or AN7814. EC 1.3.1.9
- tRNA-dihydrouridine(47) synthase [NAD(P)(+)]: 5,6-dihydrouridine(47) in tRNA + NADP(+) <=> uridine(47) in tRNA + NADPH [generic compartment 1]. Genes: dus3. EC 1.3.1.89
- tRNA-dihydrouridine(47) synthase [NAD(P)(+)]: 5,6-dihydrouridine(47) in tRNA + NAD(+) <=> uridine(47) in tRNA + NADH [generic compartment 1]. Genes: dus3. EC 1.3.1.89
- 3,8,9,10-tetrahydroxy-6-methyl-1,4-dihydroanthracen-1-one + NADPH + H(+) <=> (3R)-3,8,9,10-tetrahydroxy-6-methyl-1,2,3,4-tetrahydroanthracen-1-one + NADP(+) [generic compartment 1]. Genes: AN0146. EC 1.3.1
